A KEGG organism pathway
Organism: Paramagnetospirillum magneticum (Prokaryotes > Bacteria > Alphaproteobacteria > Paramagnetospirillum)
The steps and any description are KEGG's general ones. This genome's genes are matched to them by orthology.

Reaction sequence 1:
1) Pyruvate + Thiamin diphosphate => 2-(alpha-Hydroxyethyl)thiamine diphosphate. Pyruvate + Thiamin diphosphate <=> 2-(alpha-Hydroxyethyl)thiamine diphosphate + CO2 (R00014, EC 1.2.4.1). Catalysed by pyruvate dehydrogenase E1 component subunit alpha: amb2316; pyruvate dehydrogenase E1 component subunit beta: amb2317.
2) 2-(alpha-Hydroxyethyl)thiamine diphosphate + Enzyme N6-(lipoyl)lysine <=> [Dihydrolipoyllysine-residue acetyltransferase] S-acetyldihydrolipoyllysine + Thiamin diphosphate (R03270, EC 1.2.4.1). Catalysed by pyruvate dehydrogenase E1 component subunit alpha: amb2316; pyruvate dehydrogenase E1 component subunit beta: amb2317.
3) [Dihydrolipoyllysine-residue acetyltransferase] S-acetyldihydrolipoyllysine <=> Acetyl-CoA + Enzyme N6-(dihydrolipoyl)lysine. Acetyl-CoA + Enzyme N6-(dihydrolipoyl)lysine <=> CoA + [Dihydrolipoyllysine-residue acetyltransferase] S-acetyldihydrolipoyllysine (R02569, EC 2.3.1.12). Catalysed by pyruvate dehydrogenase E2 component (dihydrolipoyllysine-residue acetyltransferase): amb2318.
  Alternative to steps 1-3: Pyruvate => Acetyl-CoA. Pyruvate + CoA + NAD+ <=> Acetyl-CoA + CO2 + NADH + H+ (R00209, EC 1.2.1.104). Catalysed by pyruvate dehydrogenase E1 component subunit alpha: amb2316; pyruvate dehydrogenase E1 component subunit beta: amb2317; dihydrolipoyl dehydrogenase: amb2321, amb3963; pyruvate dehydrogenase E2 component (dihydrolipoyllysine-residue acetyltransferase): amb2318. Alternatively: 2 Reduced ferredoxin + Acetyl-CoA + CO2 + 2 H+ <=> 2 Oxidized ferredoxin + Pyruvate + CoA (R01196, EC 1.2.7.1, 1.2.7.11). Catalysed by 2-oxoglutarate/2-oxoacid ferredoxin oxidoreductase subunit alpha: amb2145; 2-oxoglutarate/2-oxoacid ferredoxin oxidoreductase subunit beta: amb2146; pyruvate-ferredoxin/flavodoxin oxidoreductase: amb1990. Alternatively: Pyruvate + CoA + Oxidized flavodoxin <=> Acetyl-CoA + CO2 + Reduced flavodoxin (R10866, EC 1.2.8.1). Catalysed by pyruvate-ferredoxin/flavodoxin oxidoreductase: amb1990.
4) Enzyme N6-(dihydrolipoyl)lysine <=> Enzyme N6-(lipoyl)lysine. Enzyme N6-(dihydrolipoyl)lysine + NAD+ <=> Enzyme N6-(lipoyl)lysine + NADH + H+ (R07618, EC 1.8.1.4). Catalysed by dihydrolipoyl dehydrogenase: amb2321, amb3963.

Reaction sequence 2:
1) Acetyl-CoA <=> Acetyl phosphate. Acetyl-CoA + Orthophosphate <=> CoA + Acetyl phosphate (R00230, EC 2.3.1.8). Catalysed by phosphate acetyltransferase: amb2556.
2) Acetyl phosphate <=> Acetate. ATP + Acetate <=> ADP + Acetyl phosphate (R00315, EC 2.7.2.1). Catalysed by acetate kinase: amb2554.

Reaction sequence 3:
1) (S)-Malate <=> Pyruvate + CO2. (S)-Malate + NADP+ <=> Pyruvate + CO2 + NADPH + H+ (R00216, EC 1.1.1.40). Catalysed by malate dehydrogenase (oxaloacetate-decarboxylating)(NADP+): amb0289, amb0720.
2) Pyruvate <=> Phosphoenolpyruvate. ATP + Pyruvate + Orthophosphate <=> AMP + Phosphoenolpyruvate + Diphosphate (R00206, EC 2.7.9.1). Catalysed by pyruvate, orthophosphate dikinase: amb2649.

Further reactions:
  Oxaloacetate <=> (S)-Malate. (S)-Malate + NAD+ <=> Oxaloacetate + NADH + H+ (R00342, EC 1.1.1.37). Catalysed by malate dehydrogenase: amb3957.
  Phosphoenolpyruvate => Pyruvate. ATP + Pyruvate <=> ADP + Phosphoenolpyruvate (R00200, EC 2.7.1.40). Catalysed by pyruvate kinase: amb1555, amb3174.
  Acetate <=> Acetyl adenylate. ATP + Acetate <=> Diphosphate + Acetyl adenylate (R00316, EC 6.2.1.1). Catalysed by acetyl-CoA synthetase: amb1422, amb3815, amb4177.
  Acetyl adenylate <=> Acetyl-CoA. Acetyl adenylate + CoA <=> AMP + Acetyl-CoA (R00236, EC 6.2.1.1). Catalysed by acetyl-CoA synthetase: amb1422, amb3815, amb4177.
  Acetyl-CoA => Acetoacetyl-CoA. 2 Acetyl-CoA <=> CoA + Acetoacetyl-CoA (R00238, EC 2.3.1.9). Catalysed by acetyl-CoA C-acetyltransferase: amb0842, amb3598.
  Acetyl-CoA => (R)-2-Hydroxybutane-1,2,4-tricarboxylate. Acetyl-CoA + H2O + 2-Oxoglutarate <=> (R)-2-Hydroxybutane-1,2,4-tricarboxylate + CoA (R00271, EC 2.3.3.14). Catalysed by homocitrate synthase NifV: amb1562.
  Pyruvate => Oxaloacetate. ATP + Pyruvate + HCO3- <=> ADP + Orthophosphate + Oxaloacetate (R00344, EC 6.4.1.1). Catalysed by pyruvate carboxylase: amb0239.
  Acetate <=> Acetyl-CoA. Succinyl-CoA + Acetate <=> Acetyl-CoA + Succinate (R10343, EC 2.8.3.18). Catalysed by succinyl-CoA:acetate CoA-transferase: amb1383.
  Acetyl-CoA => Malonyl-CoA. ATP + Acetyl-CoA + HCO3- <=> ADP + Orthophosphate + Malonyl-CoA (R00742, EC 6.4.1.2). Catalysed by acetyl-CoA carboxylase, biotin carboxylase subunit: amb2708; acetyl-CoA carboxylase carboxyl transferase subunit alpha: mpsA (amb4204); acetyl-CoA carboxylase carboxyl transferase subunit beta: amb4012; acetyl-CoA carboxylase biotin carboxyl carrier protein: amb2707.
  Acetyl-CoA => alpha-Isopropylmalate. alpha-Isopropylmalate + CoA <=> Acetyl-CoA + 3-Methyl-2-oxobutanoic acid + H2O (R01213, EC 2.3.3.13). Catalysed by 2-isopropylmalate synthase: amb2130, amb3468, amb3512.
  (R)-Lactate => Pyruvate. (R)-Lactate + 2 Ferricytochrome c <=> Pyruvate + 2 Ferrocytochrome c + 2 H+ (R00197, EC 1.1.2.4). Catalysed by D-lactate dehydrogenase (cytochrome): amb2985.
  (R)-Lactate => Pyruvate. (R)-Lactate + Acceptor <=> Pyruvate + Reduced acceptor (R00297, EC 1.1.99.6). Catalysed by D-lactate dehydrogenase: amb4132.
  Phosphoenolpyruvate => Pyruvate. Nucleoside triphosphate + Pyruvate <=> NDP + Phosphoenolpyruvate (R02320, EC 2.7.1.40). Catalysed by pyruvate kinase: amb1555, amb3174.
  Oxaloacetate <=> Phosphoenolpyruvate. GTP + Oxaloacetate <=> GDP + Phosphoenolpyruvate + CO2 (R00431, EC 4.1.1.32). Catalysed by phosphoenolpyruvate carboxykinase (GTP): amb0785.
  Oxaloacetate <=> Phosphoenolpyruvate. ITP + Oxaloacetate <=> IDP + Phosphoenolpyruvate + CO2 (R00726, EC 4.1.1.32). Catalysed by phosphoenolpyruvate carboxykinase (GTP): amb0785.
  (S)-Malate <=> Fumarate. (S)-Malate <=> Fumarate + H2O (R01082, EC 4.2.1.2). Catalysed by fumarate hydratase, class I: amb1331; fumarate hydratase, class II: amb3650.
  Acetaldehyde <=> Acetate. Acetaldehyde + NAD+ + H2O <=> Acetate + NADH + H+ (R00710, EC 1.2.1.3). Catalysed by aldehyde dehydrogenase (NAD+): amb2593, amb3595.
  (R)-S-Lactoylglutathione => (R)-Lactate. (R)-S-Lactoylglutathione + H2O <=> Glutathione + (R)-Lactate (R01736, EC 3.1.2.6). Catalysed by hydroxyacylglutathione hydrolase: amb1208, amb4192.
  (R)-S-Lactoylglutathione <=> Methylglyoxal. (R)-S-Lactoylglutathione <=> Glutathione + Methylglyoxal (R02530, EC 4.4.1.5). Catalysed by lactoylglutathione lyase: amb2483.

Compounds on the reference map, across all species:
Pyruvate; Acetyl-CoA; Acetate; Oxaloacetate; Succinate; Formate; Thiamin diphosphate; Phosphoenolpyruvate; Malonyl-CoA; Acetaldehyde; Fumarate; (S)-Malate; (S)-Lactate; Acetyl phosphate; (R)-Lactate; Acetoacetyl-CoA; (S)-Lactaldehyde; Ethanol; Methylglyoxal; (R)-Lactaldehyde; (R)-2-Hydroxybutane-1,2,4-tricarboxylate; (R)-2-Ethylmalate; alpha-Isopropylmalate; Acetylenedicarboxylate; (R)-S-Lactoylglutathione; 2-Hydroxyethylenedicarboxylate; 2-(alpha-Hydroxyethyl)thiamine diphosphate; Acetyl adenylate; 2-Propylmalate; Enzyme N6-(lipoyl)lysine; Enzyme N6-(dihydrolipoyl)lysine; [Dihydrolipoyllysine-residue acetyltransferase] S-acetyldihydrolipoyllysine

This pathway is Pyruvate metabolism - Paramagnetospirillum magneticum.
KEGG pathway mag00620
Class: Metabolism > Carbohydrate metabolism

Modules complete in this genome:
  Phosphate acetyltransferase-acetate kinase pathway, acetyl-CoA => acetate (M00579)
  Pyruvate oxidation, pyruvate => acetyl-CoA (M00307)
  CAM (Crassulacean acid metabolism), light (M00169)

Related pathways:
  Glycolysis / Gluconeogenesis; Citrate cycle (TCA cycle); Fatty acid biosynthesis; Alanine, aspartate and glutamate metabolism; Glycine, serine and threonine metabolism; Valine, leucine and isoleucine biosynthesis; Lysine biosynthesis; Glyoxylate and dicarboxylate metabolism; Propanoate metabolism; Butanoate metabolism; Nicotinate and nicotinamide metabolism
